Apoptosis - fly - Aricia agestis (brown argus)
KEGG pathway aage04214
Organism: Aricia agestis (brown argus) (Eukaryotes > Animals > Insects > Lepidoptera)
The steps and any description are KEGG's general ones. This genome's genes are matched to them by orthology.
Class: Cellular Processes > Cell growth and death

[Interactions and regulation (reference wiring, genes placed by orthology)]
  EcR/USP induces expression of Dronc, Eip74EF and Eip93F.
  Eip93F induces expression of Dronc and ICE/Caspase1.
  Eip74EF induces expression of ICE/Caspase1.
  121736139 [EIF2AK3] activates crc.
  Dronc activates ICE/Caspase1.
  ICE/Caspase1 inhibits bic, 121730483 [LMNB], eIF5 and Parp1.
  Dredd activates ICE/Caspase1.
  Egfr activates Ras85D.
  Ras85D activates raf.
  raf activates rl.
  Traf4 activates Ask1.
  Ask1 indirectly activates bsk.
  bsk activates Jra and kay by phosphorylation.
  wgn activates 121728824 [TRAF6].
  121728824 [TRAF6] activates the complex of Tab2 + Tak1.
  Tak1 activates hep by phosphorylation.
  hep activates bsk by phosphorylation.

[Genes]
  EcR (121732033): ecdysone receptor isoform X1 [K14034]
  USP (121727411): protein ultraspiracle homolog isoform X1 [K14030]
  Dronc (121731458): caspase-3 [K20009; EC 3.4.22.-]
  Eip74EF (121729830): ecdysone-induced protein 74EF isoform X1 [K09428]
  Eip93F (121737528): mushroom body large-type Kenyon cell-specific protein 1 isoform X1 [K20015]
  ICE (121731046): caspase-like isoform X1 [K04397; EC 3.4.22.60]
  Caspase1 (121731987): caspase-1-like [K04397; EC 3.4.22.60]
  Drp1 (121728869): dynamin-1-like protein isoform X1 [K17065; EC 3.6.5.5]
  Marf (121731779): transmembrane GTPase Marf [K06030; EC 3.6.5.-]
  121735550: cytochrome c [K08738]
  121737799: translocator protein-like isoform X1 [K05770]
  121737800: translocator protein-like [K05770]
  121737801: translocator protein-like [K05770]
  AIF (121725913): apoptosis-inducing factor 1, mitochondrial isoform X1 [K04727; EC 1.-.-.-]
  Miro (121732019): mitochondrial Rho GTPase isoform X1 [K07870; EC 3.6.5.-]
  Bruce (121725892): baculoviral IAP repeat-containing protein 6 isoform X1 [K10586; EC 2.3.2.23]
  Prx4 (121727483): peroxiredoxin [K03386; EC 1.11.1.24]
  121736139: eukaryotic translation initiation factor 2-alpha kinase-like [K08860; EC 2.7.11.1]
  crc (121738584): activating transcription factor of chaperone [K04374]
  HtrA2 (121737846): uncharacterized protein LOC121737846 [K08669; EC 3.4.21.108]
  Dredd (121732061): caspase-8 [K04398; EC 3.4.22.61]
  bic (121737810): transcription factor BTF3 homolog 4 [K01527]
  eIF5 (121734838): eukaryotic translation initiation factor 5 [K03262]
  121730483: lamin Dm0-like [K07611]
  Parp1 (121730860): poly [ADP-ribose] polymerase isoform X1 [K24070; EC 2.4.2.30]
  Egfr (121738399): epidermal growth factor receptor isoform X1 [K04361; EC 2.7.10.1]
  Ras85D (121734216): GTPase HRas [K07827]
  raf (121729249): raf homolog serine/threonine-protein kinase Raf [K04365; EC 2.7.11.1]
  rl (121732081): mitogen-activated protein kinase ERK-A [K04371; EC 2.7.11.24]
  hpo (121730200): serine/threonine-protein kinase 3 isoform X1 [K04412]
  sav (121726273): scaffold protein salvador isoform X1 [K16686]
  wts (121725724): serine/threonine-protein kinase Warts [K08791; EC 2.7.11.1]
  Traf4 (121731774): TNF receptor-associated factor 4 isoform X1 [K09848]
  Ask1 (121738314): mitogen-activated protein kinase kinase kinase 15 isoform X1 [K04426; EC 2.7.11.25]
  wgn (121728887): tumor necrosis factor receptor superfamily member wengen [K16679]
  121728824: TNF receptor-associated factor 6-like [K03175; EC 2.3.2.27]
  Tak1 (121735293): mitogen-activated protein kinase kinase kinase 7 [K04427; EC 2.7.11.25]
  Tab2 (121735480): uncharacterized protein LOC121735480 isoform X1 [K04404]
  hep (121729848): dual specificity mitogen-activated protein kinase kinase 7-like isoform X1 [K04431; EC 2.7.12.2]
  bsk (121735340): stress-activated protein kinase JNK isoform X1 [K04440; EC 2.7.11.24]
  Jra (121737480): transcription factor AP-1 [K04448]
  kay (121726594): transcription factor kayak isoform X1 [K09031]
  tefu (121740247): serine-protein kinase ATM [K04728; EC 2.7.11.1]
  mei-41 (121732834): serine/threonine-protein kinase ATR [K06640; EC 2.7.11.1]
